Organism: Juglans regia

Inferred computationally, by protein orthology, from the curated rice pathway; names of forms and residue numbers follow that pathway's proteins.

Steps (the source gives no order):

(1) Arsenite import by aquaporins
Inputs: arsenite(3-) [extracellular region]
Outputs: arsenite(3-) [cytosol]
Catalysed by: Aquaporins [plasma membrane], arsenite transmembrane transporter activity
Where:
  Aquaporins = any of Homologues of NIP1;1, Homologues of NIP3;1, Homologues of PIP2;4, Jr11_19510
  Homologues of NIP1;1 = any of Jr04_09020, LOC109012676
  Homologues of NIP3;1 = any of LOC109001094, LOC109010631, Jr09_08690
  Homologues of PIP2;4 = any of LOC109016622, Jr03_21740, LOC108990111, LOC109020874, LOC108985273

(2) Arsenite import by NRAMP1
Inputs: arsenite(3-) [extracellular region]
Outputs: arsenite(3-) [cytosol]
Catalysed by: Homologues of NRAMP1 [plasma membrane], arsenite transmembrane transporter activity
Where:
  Homologues of NRAMP1 = any of Jr06_03650, LOC109003041, Jr15_02940, LOC109008892

(3) Conversion of As(V) to As(III)
Inputs: arsenate + GSH
Outputs: GSSG + arsenite(3-)
Compartment: cytosol
Catalysed by: Homologues of HAC1;1, arsenate reductase (glutaredoxin) activity (EC 1.20.4.1)
Where:
  arsenate = arsenic acid
  GSH = glutathionate(1-)
  GSSG = glutathione disulfide(2-)
  Homologues of HAC1;1 = any of LOC108990534, Jr_Scaffold_258_00020, Jr_Scaffold_258_00010, Jr08_16760

(4) Sequesteration of As(III)
Inputs: As(III)-PC [cytosol]
Outputs: As(III)-PC [plant-type vacuole]
Catalysed by: LOC108996554 [plant-type vacuole membrane], ATPase-coupled arsenite transmembrane transporter activity (EC 7.3.2.7)
Where:
  As(III)-PC = complex of GSH, arsenite(3-)

Genes (20): Jr03_21740, Jr04_09020, Jr06_03650, Jr08_16760, Jr09_08690, Jr11_19510, Jr15_02940, Jr_Scaffold_258_00010, Jr_Scaffold_258_00020, LOC108985273, LOC108990111, LOC108990534, LOC108996554, LOC109001094, LOC109003041, LOC109008892, LOC109010631, LOC109012676, LOC109016622, LOC109020874

These steps make up the pathway: Arsenic uptake and detoxification
Plant Reactome R-JRE-9618218; GO: arsenate ion transmembrane transport (GO:1901684)

Part of: Response to heavy metals